A KEGG organism pathway
Organism: Brucella melitensis bv. 1 16M (Prokaryotes > Bacteria > Alphaproteobacteria > Brucella)
The steps and any description are KEGG's general ones. This genome's genes are matched to them by orthology.

[Reaction sequence 1]
Step 1: D-Fructose 6-phosphate <=> D-Mannose 6-phosphate. D-Mannose 6-phosphate <=> D-Fructose 6-phosphate (R00772, EC 5.3.1.8). Catalysed by mannose-1-phosphate guanylyltransferase / mannose-6-phosphate isomerase: BMEII0900.
Step 2: D-Mannose 6-phosphate <=> D-Mannose 1-phosphate (R01818, EC 5.4.2.8). Catalysed by phosphomannomutase: BMEI1396, BMEII0899.
Step 3: D-Mannose 1-phosphate => GDP-mannose. GTP + D-Mannose 1-phosphate <=> Diphosphate + GDP-mannose (R00885, EC 2.7.7.13). Catalysed by mannose-1-phosphate guanylyltransferase: BMEI1395; mannose-1-phosphate guanylyltransferase / mannose-6-phosphate isomerase: BMEII0900.

[Reaction sequence 2]
Step 1: GDP-mannose => GDP-4-dehydro-6-deoxy-D-mannose. GDP-mannose <=> GDP-4-dehydro-6-deoxy-D-mannose + H2O (R00888, EC 4.2.1.47). Catalysed by GDPmannose 4,6-dehydratase: BMEI1413, BMEII0848.
Step 2: GDP-4-dehydro-6-deoxy-D-mannose => GDP-L-fucose. GDP-L-fucose + NADP+ <=> GDP-4-dehydro-6-deoxy-D-mannose + NADPH + H+ (R05692, EC 1.1.1.271). Catalysed by GDP-L-fucose synthase: BMEII0850, BMEII0849.

[Further reactions]
  D-Fructose => D-Fructose 6-phosphate. ATP + D-Fructose <=> ADP + D-Fructose 6-phosphate (R00760, EC 2.7.1.4). Catalysed by fructokinase: BMEI1779, BMEI1833.
  D-Fructose 1,6-bisphosphate => D-Fructose 6-phosphate. D-Fructose 1,6-bisphosphate + H2O <=> D-Fructose 6-phosphate + Orthophosphate (R00762, EC 3.1.3.11). Catalysed by fructose-1,6-bisphosphatase I: BMEII0422; fructose-1,6-bisphosphatase II / sedoheptulose-1,7-bisphosphatase: BMEI0726.
  D-Fructose 1,6-bisphosphate <=> D-Glyceraldehyde 3-phosphate. D-Fructose 1,6-bisphosphate <=> Glycerone phosphate + D-Glyceraldehyde 3-phosphate (R01068, EC 4.1.2.13). Catalysed by fructose-bisphosphate aldolase, class II: BMEII0423.
  D-Glyceraldehyde 3-phosphate <=> Glycerone phosphate (R01015, EC 5.3.1.1). Catalysed by triosephosphate isomerase (TIM): BMEI0846.
  D-Fructose 1-phosphate <=> Glycerone phosphate + D-Glyceraldehyde (R02568, EC 4.1.2.13). Catalysed by fructose-bisphosphate aldolase, class II: BMEII0423.
  D-Mannose => D-Mannose 6-phosphate. Protein N(pi)-phospho-L-histidine + D-Mannose <=> Protein histidine + D-Mannose 6-phosphate (R02630, EC 2.7.1.191). Catalysed by mannose PTS system EIIA component: BMEI2032.
  alpha-D-Glucose <=> D-Fructose (R00878, EC 5.3.1.5). Catalysed by xylose isomerase: BMEI1387.
  L-Fuculose 1-phosphate => (S)-Lactaldehyde + Glycerone phosphate. L-Fuculose 1-phosphate <=> Glycerone phosphate + (S)-Lactaldehyde (R02262, EC 4.1.2.17). Catalysed by L-fuculose-phosphate aldolase: BMEII0189.
  L-Fuconate => 2-Dehydro-3-deoxy-L-fuconate. L-Fuconate <=> 2-Dehydro-3-deoxy-L-fuconate + H2O (R03688, EC 4.2.1.68). Catalysed by L-fuconate dehydratase: BMEI1707.
  2-Dehydro-3-deoxy-L-fuconate => 2,4-Diketo-3-deoxy-L-fuconate. 2-Dehydro-3-deoxy-L-fuconate + NAD+ <=> 2,4-Diketo-3-deoxy-L-fuconate + NADH + H+ (R10690, EC 1.1.1.434). Catalysed by 2-dehydro-3-deoxy-L-fuconate 4-dehydrogenase: BMEI1709.
  D-Mannitol 1-phosphate <=> Mannitol. D-Mannitol 1-phosphate + H2O <=> Mannitol + Orthophosphate (R02167, EC 3.1.3.22). Catalysed by mannitol-1-/sugar-/sorbitol-6-phosphatase: BMEI1105.

Name of this pathway: Fructose and mannose metabolism - Brucella melitensis bv. 1 16M
KEGG pathway bme00051
Class: Metabolism > Carbohydrate metabolism

[Modules complete in this genome]
  GDP-L-Fuc biosynthesis, GDP-Man => GDP-L-Fuc (M01016)
  GDP-Man biosynthesis, Fru-6P => GDP-Man (M01000)
